Reactions with no subsystem in Paeniclostridium sordellii R31809
Subsystem of AGORA2 Paeniclostridium sordellii R31809, a genome-scale metabolic model of Paeniclostridium sordellii R31809, version 2.01. It holds 1 reaction.

- 0.0030965 10-Formyltetrahydrofolate + 0.0030965 2-Demethylmenaquinone 8 + 0.0030965 5-Methyltetrahydrofolate + 0.0030965 acyl carrier protein + 0.025011 Peptidoglycan polymer (n subunits) + 0.0030965 Adenosylcobalamin + 0.42793 L-alanine + 0.0030965 S-Adenosyl-L-methionine + 0.2467 L-arginine + 0.20083 L-asparagine + 0.20083 L-aspartate + 40.1102 ATP + 0.0030965 calcium(2+) + 0.0030965 Chloride + 0.010648 cardiolipin (tetraoctadecanoyl, n-C18:0) + 0.010648 cardiolipin (14-methyl-hexadecanoyl, anteiso-C17) + 0.010648 cardiolipin (15-methyl-hexadecanoyl, iso-C17) + 0.0030965 CoA + 0.0030965 Co2+ + 0.084104 CTP + 0.0030965 Cu2+ + 0.076147 L-cysteine + 0.023297 dATP + 0.0087522 dCTP + 0.0087522 dGTP + DNA replication + 0.023297 dTTP + 0.0030965 FAD + 0.0030965 Fe2+ + 0.0030965 Fe3+ + 0.21909 L-glutamine + 0.21909 L-glutamate + 0.50987 Glycine + 0.001806 glycerol teichoic acid (n=45), linked, unsubstituted + 0.001806 glycerol teichoic acid (n=45), linked, D-ala substituted + 0.001806 glycerol teichoic acid (n=45), linked, glucose substituted + 0.0030965 Reduced glutathione + 0.13541 GTP + 35.5403 H2O + 0.079264 L-histidine + 0.2418 L-isoleucine + 0.0030965 potassium + 0.37539 L-leucine + 0.28544 L-lysine + 0.1278 L-methionine + 0.0030965 magnesium + 0.0030965 Mn2+ + 0.0030965 Menaquinone 8 + 0.0030965 NAD+ + 0.0030965 NADP+ + 0.010648 phosphatidylethanolamine (dioctadecanoyl, n-C18:0) + 0.010648 Phosphatidylethanolamine (14-methyl-hexadecanoyl, anteiso-C17) + 0.010648 Phosphatidylethanolamine (15-methyl-hexadecanoyl, iso-C17) + 0.010648 Phosphatidylglycerol (dioctadecanoyl, n-C18:0) + 0.010648 Phosphatidylglycerol (14-methyl-hexadecanoyl, anteiso-C17) + 0.010648 Phosphatidylglycerol (15-methyl-hexadecanoyl, iso-C17) + 0.15452 L-phenylalanine + 0.0030965 Protoheme + 0.18435 L-proline + Protein biosynthesis + 0.0030965 Putrescine + 0.0030965 Pyridoxal 5-phosphate + 0.0030965 Ubiquinone-8 + 0.0030965 Riboflavin + RNA transcription + 0.17946 L-serine + 0.0030965 Siroheme + 0.0030965 sulfate + 0.0030965 Spermidine + 0.001885 minor teichoic acid (acetylgalactosamine glucose phosphate, n=30) + 0.0030965 5,6,7,8-Tetrahydrofolate + 0.0030965 Thiamine diphosphate + 0.21107 L-threonine + 0.047202 L-tryptophan + 0.12068 L-tyrosine + 0.025011 Undecaprenyl diphosphate + 0.090832 UTP + 0.35223 L-valine + 0.0030965 Zinc → 0.025011 Peptidoglycan polymer (n-1 subunits) + 40 ADP + 0.0030965 apoprotein + Produced biomass + 0.0030965 Cobinamide + 0.0030965 5,6-Dimethylbenzimidazole + 40 H+ + 39.9969 phosphate + 0.48462 Diphosphate in the cytoplasm. bio1, no gene assigned.